CCDC107
Organism: Homo sapiens
Evidence: text mining, prediction, high-throughput screens or automatic expansion of pathway diagrams; not curated as such by hand
Identifier: Q8WV48
Protein name: Coiled-coil domain-containing protein 107

Text-mined or predicted regulation:
- Transcription factors without a cited paper, each regulates transcription of CCDC107: BDP1, EBF1, EP300, POLR3A, TBP [ENCODE-proximal]; CTCF, EGR1, FOS, FOXP1, HNF4A, TFAP2C [PAZAR, DoRothEA confidence D]; SNAPC4 [ReMap, DoRothEA confidence D]